MapMan bin: Photosynthesis > calvin cycle > fructose-1,6-bisphosphatase
Species: Arabidopsis thaliana
Database: MapMan bin assignment (Mercator4 X4, Ensembl Plants 39)
Identifier: 1.2.6
Parent bin: Photosynthesis > calvin cycle

Genes assigned to this bin (1):
- HCEF1 (high cyclic electron flow 1)
